Trehalose biosynthesis in Nocardioides ganghwensis

Class: Glycan biosynthesis. Proteins placed by automatic annotation (unreviewed entries).

Member: trehalose-phosphatase (EC 3.1.3.12). Genes: otsB (EUA07_01840, A0A4Q2SHA5)
  alpha,alpha-trehalose 6-phosphate + H2O = alpha,alpha-trehalose + phosphate [RHEA:23420]
Other members. Genes: treZ (EUA07_15670, A0A4V1RM85)
